Biotin biosynthesis in Helicobacter japonicus

Class: Cofactor biosynthesis. Proteins placed by automatic annotation (unreviewed entries).

Sub-pathway: 7,8-diaminononanoate from 8-amino-7-oxononanoate (SAM route)
Step 1 of 1: adenosylmethionine--8-amino-7-oxononanoate transaminase (EC 2.6.1.62). Genes: bioA (LS65_001775, A0A4U8TRT4)
  (8S)-8-amino-7-oxononanoate + S-adenosyl-L-methionine = S-adenosyl-4-methylsulfanyl-2-oxobutanoate + (7R,8S)-7,8-diammoniononanoate [RHEA:16861]

Sub-pathway: biotin from 7,8-diaminononanoate
Step 1 of 2: dethiobiotin synthase (EC 6.3.3.3). Genes: bioD (LS65_001785, A0A4U8TPW8)
  (7R,8S)-7,8-diammoniononanoate + CO2 + ATP = (4R,5S)-dethiobiotin + ADP + phosphate + 3 H(+) [RHEA:15805]
Step 2 of 2: biotin synthase (EC 2.8.1.6). Genes: bioB (LS65_004330, A0A4U8TQD3)
  (4R,5S)-dethiobiotin + (sulfur carrier)-SH + 2 reduced [2Fe-2S]-[ferredoxin] + 2 S-adenosyl-L-methionine = (sulfur carrier)-H + biotin + 2 5'-deoxyadenosine + 2 L-methionine + 2 oxidized [2Fe-2S]-[ferredoxin] [RHEA:22060]
